Organism: Manihot esculenta
Source: MapMan bin assignment (MapMan store resource 540)

UDP-glucose:sterol glucosyltransferase (3):
LOC110605821 LOC110629923 LOC110623359

MapMan bin: Lipid metabolism > phytosterol metabolism > phytosterol glycosylation
Identifier: 5.5.3
Parent bin: Lipid metabolism > phytosterol metabolism
Child terms with annotated genes: Lipid metabolism > phytosterol metabolism > phytosterol glycosylation > UDP-glucose:sterol glucosyltransferase (3)
